A KEGG organism pathway
Organism: Pseudopelagicola sp. nBUS_20
The steps and any description are KEGG's general ones. This genome's genes are matched to them by orthology.
Only part of this genome's gene assignments is listed here.

Reactions:
(2S,4S)-4-Hydroxy-2,3,4,5-tetrahydrodipicolinate => 2,3,4,5-Tetrahydrodipicolinate. 2,3,4,5-Tetrahydrodipicolinate + NAD+ + H2O <=> (2S,4S)-4-Hydroxy-2,3,4,5-tetrahydrodipicolinate + NADH + H+ (R04198, EC 1.17.1.8). Catalysed by 4-hydroxy-tetrahydrodipicolinate reductase: dapB (ACMAZE_17585).
(2S,4S)-4-Hydroxy-2,3,4,5-tetrahydrodipicolinate => 2,3,4,5-Tetrahydrodipicolinate. 2,3,4,5-Tetrahydrodipicolinate + NADP+ + H2O <=> (2S,4S)-4-Hydroxy-2,3,4,5-tetrahydrodipicolinate + NADPH + H+ (R04199, EC 1.17.1.8). Catalysed by 4-hydroxy-tetrahydrodipicolinate reductase: dapB.
2,3,4,5-Tetrahydrodipicolinate => N-Succinyl-2-L-amino-6-oxoheptanedioate. Succinyl-CoA + 2,3,4,5-Tetrahydrodipicolinate + H2O <=> CoA + N-Succinyl-2-L-amino-6-oxoheptanedioate (R04365, EC 2.3.1.117). Catalysed by 2,3,4,5-tetrahydropyridine-2,6-dicarboxylate N-succinyltransferase: dapD (ACMAZE_01125).

Name of this pathway: Lysine biosynthesis - Pseudopelagicola sp. nBUS_20
KEGG pathway psnu00300
Class: Metabolism > Amino acid metabolism
